Pantothenate/CoA biosynthesis in Desulfobacca acetoxidans DSM 11109

Genome GCF_000195295.1 (Thermodesulfobacteriota); 6 of 13 orthologous groups present.

- PanE, Ketopantoate reductase (COG1893; EC 1.1.1.169): DESAC_RS00015 (WP_013705017.1, 316 aa), DESAC_RS07810 (WP_013706533.1, 316 aa)
  (R)-pantoate + NADP(+) = 2-dehydropantoate + NADPH + H(+)
- PanD, Aspartate 1-decarboxylase (COG0853; EC 4.1.1.11): DESAC_RS06955 (WP_013706365.1, 125 aa)
  L-aspartate + H(+) = beta-alanine + CO2
- PanC, Pantothenate synthetase (pantoate--beta-alanine ligase, AMP-forming) (COG0414; EC 6.3.2.1): DESAC_RS06960 (WP_013706366.1, 305 aa)
  (R)-pantoate + beta-alanine + ATP = (R)-pantothenate + AMP + diphosphate + H(+)
- CoaBC, Phosphopantothenoylcysteine synthetase (COG0452; EC 4.1.1.36;EC 6.3.2.5): DESAC_RS11535 (WP_013707249.1, 403 aa)
  N-[(R)-4-phosphopantothenoyl]-L-cysteine + H(+) = (R)-4'-phosphopantetheine + CO2; (R)-4'-phosphopantothenate + L-cysteine + CTP = N-[(R)-4-phosphopantothenoyl]-L-cysteine + CMP + diphosphate + H(+)
- CoaD, Phosphopantetheine adenylyltransferase (COG0669; EC 2.7.7.3): DESAC_RS14625 (WP_013707834.1, 161 aa)
  (R)-4'-phosphopantetheine + ATP + H(+) = 3'-dephospho-CoA + diphosphate
- CoaE, Dephospho-CoA kinase (COG0237; EC 2.7.1.24): DESAC_RS03375 (WP_013705676.1, 201 aa)
  3'-dephospho-CoA + ATP = ADP + CoA + H(+)
Not found in this genome: PanB (COG0413), GadA (COG0076), aPPS (COG1701), CoaA (COG1072), PanK (COG5146), PoK (COG1829), CAB4 (COG1019)
